# Cell cycle organisation > mitosis and meiosis > meiotic recombination > DNA strand exchange

Organism: Tripterygium wilfordii
Source: MapMan bin assignment (PLAZA 5.0)

Cell cycle organisation > mitosis and meiosis > meiotic recombination > DNA strand exchange > recombinase (DMC1) (2):
TWI09G0463 TWI53G1709

Cell cycle organisation > mitosis and meiosis > meiotic recombination > DNA strand exchange > DMC1-recruitment protein (BRCA2) (1):
- TWI74G0298

Cell cycle organisation > mitosis and meiosis > meiotic recombination > DNA strand exchange > RAD51c-XRCC3 accessory DSB repair heterodimer (2):
TWI14G0061, TWI34G1409

Cell cycle organisation > mitosis and meiosis > meiotic recombination > DNA strand exchange > RPA presynaptic filament assembly factor complex (7):
TWI32G1170, TWI34G1166, TWI56G1436, TWI63G0385, TWI74G1617, TWI77G0302, TWI81G1098

Cell cycle organisation > mitosis and meiosis > meiotic recombination > DNA strand exchange > HOP2-MND1 presynaptic filament stabilization complex (2):
- TWI34G0617
- TWI79G1443

Identifier: 13.3.5.4
Parent bin: Cell cycle organisation > mitosis and meiosis > meiotic recombination
Child terms with annotated genes: Cell cycle organisation > mitosis and meiosis > meiotic recombination > DNA strand exchange > recombinase (DMC1) (2); Cell cycle organisation > mitosis and meiosis > meiotic recombination > DNA strand exchange > DMC1-recruitment protein (BRCA2) (1); Cell cycle organisation > mitosis and meiosis > meiotic recombination > DNA strand exchange > RAD51c-XRCC3 accessory DSB repair heterodimer (2); Cell cycle organisation > mitosis and meiosis > meiotic recombination > DNA strand exchange > RPA presynaptic filament assembly factor complex (7); Cell cycle organisation > mitosis and meiosis > meiotic recombination > DNA strand exchange > HOP2-MND1 presynaptic filament stabilization complex (2)
